L-serine biosynthesis in Rhodocyclus tenuis

Class: Amino-acid biosynthesis. Proteins placed by automatic annotation (unreviewed entries).

Sub-pathway: L-serine from 3-phospho-D-glycerate
Step 2 of 3: phosphoserine transaminase (EC 2.6.1.52). Genes: serC (GGD90_000941, A0A840FXQ2), serC (GGD90_003364, A0A840GKK4)
  O-phospho-L-serine + 2-oxoglutarate = 3-phosphooxypyruvate + L-glutamate [RHEA:14329]
  4-(phosphooxy)-L-threonine + 2-oxoglutarate = (R)-3-hydroxy-2-oxo-4-phosphooxybutanoate + L-glutamate [RHEA:16573]
Step 3 of 3: phosphoserine phosphatase (EC 3.1.3.3). Genes: GGD90_001512 (A0A840G5E5)
  O-phospho-L-serine + H2O = L-serine + phosphate [RHEA:21208]
  O-phospho-D-serine + H2O = D-serine + phosphate [RHEA:24873]
